Purine metabolism in Virgibacillus proomii V P
Subsystem of EMBL GEMs Virgibacillus proomii V P, a genome-scale metabolic model of Virgibacillus proomii V P. It holds 4 reactions and 4 genes.
The model file names no subsystems; reactions are grouped by the subsystem or pathway that their identifiers have in BiGG, VMH, KEGG or MetaCyc, so a group may be only a fragment of its pathway.

reaction | equation | compartment | EC | gene rule | PMID
DADNK: Deoxyadenosine kinase | ATP + Deoxyadenosine => ADP + DAMP + H+ | cytosol | 2.7.1.76 | WP_077317650.1 | -
DGNSK: Deoxyguanosine kinase | ATP + Deoxyguanosine => ADP + DGMP + H+ | cytosol | 2.7.1.113, 2.7.1.145, 2.7.1.74 | WP_077317625.1 | -
GNNUC: Gnnuc | Guanosine + H2O => Guanine + D-Ribose | cytosol | 3.2.2.8 | WP_077320072.1 | -
NDPK9: Nucleoside diphosphate kinase  ATPIDP | ATP + IDP => ADP + ITP | cytosol | 2.7.4.6 | WP_077320619.1 | -